L-isoleucine biosynthesis in Lacibacter sediminis

Class: Amino-acid biosynthesis. Proteins placed by automatic annotation (unreviewed entries).

Sub-pathway: 2-oxobutanoate from L-threonine
Step 1 of 1: threonine ammonia-lyase (EC 4.3.1.19). Genes: ilvA (H4075_15155, A0A7G5XD59)
  L-threonine = 2-oxobutanoate + NH4(+) [RHEA:22108]

Sub-pathway: L-isoleucine from 2-oxobutanoate
Step 1 of 4: acetolactate synthase (EC 2.2.1.6). Genes: ilvN (H4075_15170, A0A7G5XD62), ilvB (H4075_15175, A0A7G5XD63)
  2 pyruvate + H(+) = (2S)-2-acetolactate + CO2 [RHEA:25249]
Step 2 of 4: ketol-acid reductoisomerase (NADP(+)) (EC 1.1.1.86); ketol-acid reductoisomerase [NAD(P)(+)] (EC 1.1.1.383). Genes: ilvC (H4075_15160, A0A7G5XD60)
  (2R)-2,3-dihydroxy-3-methylbutanoate + NADP(+) = (2S)-2-acetolactate + NADPH + H(+) [RHEA:22068]
  (2R,3R)-2,3-dihydroxy-3-methylpentanoate + NADP(+) = (S)-2-ethyl-2-hydroxy-3-oxobutanoate + NADPH + H(+) [RHEA:13493]
Step 3 of 4: dihydroxy-acid dehydratase (EC 4.2.1.9). Genes: ilvD (H4075_15180, A0A7G5XD64)
  (2R,3R)-2,3-dihydroxy-3-methylpentanoate = (S)-3-methyl-2-oxopentanoate + H2O [RHEA:27694]
  (2R)-2,3-dihydroxy-3-methylbutanoate = 3-methyl-2-oxobutanoate + H2O [RHEA:24809]
Step 4 of 4: branched-chain-amino-acid transaminase (EC 2.6.1.42). Genes: H4075_14370 (A0A7G5XCQ7)
  L-isoleucine + 2-oxoglutarate = (S)-3-methyl-2-oxopentanoate + L-glutamate [RHEA:24801]
  L-valine + 2-oxoglutarate = 3-methyl-2-oxobutanoate + L-glutamate [RHEA:24813]
  L-leucine + 2-oxoglutarate = 4-methyl-2-oxopentanoate + L-glutamate [RHEA:18321]
Step 4 of 4: branched-chain-amino-acid transaminase (EC 2.6.1.42). Genes: ilvE (H4075_15185, A0A7G5XD65)
  L-valine + 2-oxoglutarate = 3-methyl-2-oxobutanoate + L-glutamate [RHEA:24813]
  L-isoleucine + 2-oxoglutarate = (S)-3-methyl-2-oxopentanoate + L-glutamate [RHEA:24801]
  L-leucine + 2-oxoglutarate = 4-methyl-2-oxopentanoate + L-glutamate [RHEA:18321]
